One subsystem of EMBL GEMs Arthrobacter globiformis NBRC 12137, a genome-scale metabolic model of Arthrobacter globiformis NBRC 12137: 6 reactions and 1 gene.
The model file names no subsystems; reactions are grouped by the subsystem or pathway that their identifiers have in BiGG, VMH, KEGG or MetaCyc, so a group may be only a fragment of its pathway.

1. 3 Hydroxyacyl ACPCoA Transacylase
   (R)-3-Hydroxydodecanoyl-[acyl-carrier protein] + CoA <=> Acyl carrier protein + (R)-3-Hydroxydodecanoyl-CoA  (cytosol)

2. 3 Hydroxyacyl ACPCoA Transacylase
   (R)-3-Hydroxytetradecanoyl-[acyl-carrier protein] + CoA <=> Acyl carrier protein + (R)-3-hydroxytetradecanoyl-coa  (cytosol)

3. 3 Hydroxyacyl ACPCoA Transacylase
   (R)-3-Hydroxyoctanoyl-[acyl-carrier protein] + CoA <=> Acyl carrier protein + (R)-Hydroxyoctanoyl-CoA  (cytosol)

4. 3R  3 Hydroxyacyl CoANADP oxidoreductase, EC 1.1.1.36
   3-Oxooctanoyl-CoA + H+ + NADPH <=> NADP+ + (R)-Hydroxyoctanoyl-CoA  (cytosol)
   Genes: ARGLB_RS11125 [WP_003802302_1]

5. 3R  3 Hydroxyacyl CoANADP oxidoreductase, EC 1.1.1.36
   3-Oxotetradecanoyl-CoA + H+ + NADPH <=> NADP+ + (R)-3-hydroxytetradecanoyl-coa  (cytosol)
   Genes: ARGLB_RS11125 [WP_003802302_1]

6. R  Hydroxyacyl CoANADP oxidoreductase
   3-Oxododecanoyl-CoA + H+ + NADPH <=> NADP+ + (R)-3-Hydroxydodecanoyl-CoA  (cytosol)
   Genes: ARGLB_RS11125 [WP_003802302_1]

Subsystem: PHAs Metabolism